Acetyl-CoA biosynthesis in Synechococcus lacustris str. Tous

Class: Metabolic intermediate biosynthesis. Proteins placed by automatic annotation (unreviewed entries).

Sub-pathway: acetyl-CoA from acetate
Step 1 of 2: acetate kinase (EC 2.7.2.1). Genes: ackA (C7K08_02155, A0A2P7EGX8)
  acetate + ATP = acetyl phosphate + ADP [RHEA:11352]
